Organism: Edolisoma coerulescens. Proteins placed by automatic annotation (unreviewed entries).

Sub-pathway: GMP from XMP (L-Gln route)
Step 1 of 1: GMP synthase (glutamine-hydrolyzing) (EC 6.3.5.2). Genes: Gmps (EDOCOE_R00884, A0A7K9NDS0)
  XMP + L-glutamine + ATP + H2O = GMP + L-glutamate + AMP + diphosphate + 2 H(+) [RHEA:11680]

Pathway: GMP biosynthesis (purine metabolism) in Edolisoma coerulescens.
